Lipids in Halomonas desiderata SP1
Subsystem of EMBL GEMs Halomonas desiderata SP1, a genome-scale metabolic model of Halomonas desiderata SP1. It holds 6 reactions and 5 genes.
The model file names no subsystems; reactions are grouped by the subsystem or pathway that their identifiers have in BiGG, VMH, KEGG or MetaCyc, so a group may be only a fragment of its pathway.

1. Acetyl CoA C acyltransferase  decanoyl CoA (ACACT5r_1), EC 2.3.1.16
   Acetyl-CoA + Decanoyl CoA <=> 3-Oxododecanoyl-CoA + CoA  (cytosol)
   Genes: WP_086508438.1

2. Acetyl CoA C acyltransferase  dodecanoyl CoA (ACACT6r_1)
   Acetyl-CoA + Dodecanoyl CoA n C120CoA <=> 3-Oxotetradecanoyl-CoA + CoA  (cytosol)
   Genes: WP_086508438.1

3. Acyl CoA dehydrogenase  2 methylbutnoyl CoA (ACOAD20), EC 1.3.99.2
   O2 + 2 2-Methylbutanoyl-CoA => 2 H2O + 2 Trans-2-Methylbut-2-enoyl-CoA  (cytosol)
   Genes: C4S71_RS00430

4. Acyl CoA dehydrogenase  decanoyl CoA (ACOAD4_1), EC 1.1.1, 1.3.99.3
   NAD+ + Decanoyl CoA <=> Trans-Dec-2-enoyl-CoA + H+ + NADH  (cytosol)
   Genes: C4S71_RS00430 or WP_086509764.1

5. Acyl CoA dehydrogenase  dodecanoyl CoA (ACOAD5_1)
   NAD+ + Dodecanoyl CoA n C120CoA <=> H+ + NADH + Trans Dodec 2 enoyl CoA  (cytosol)
   Genes: C4S71_RS00430 or WP_086509764.1

6. B-ketoacyl synthetase (n-C14:0) (KAS2), EC 2.3.1.41
   Acetyl-CoA + 17 H+ + 6 Malonyl-CoA + 12 NADPH => 6 CO2 + 7 CoA + 5 H2O + 12 NADP+ + Tetradecanoate (n-C14:0)  (cytosol)
   Genes: WP_086510385.1 and WP_086510610.1

Genes: WP_086508438.1, C4S71_RS00430, WP_086509764.1, WP_086510385.1, WP_086510610.1